Organism: Acinetobacter colistiniresistens. Proteins placed by automatic annotation (unreviewed entries).

Member: 6-carboxytetrahydropterin synthase (EC 4.1.2.50). Genes: F889_02690 (N9QVH8)
  7,8-dihydroneopterin 3'-triphosphate + H2O = 6-carboxy-5,6,7,8-tetrahydropterin + triphosphate + acetaldehyde + 2 H(+) [RHEA:27966]
Member: 7-carboxy-7-deazaguanine synthase (EC 4.3.99.3). Genes: queE (F889_02234, N9PJI4)
  6-carboxy-5,6,7,8-tetrahydropterin + H(+) = 7-carboxy-7-carbaguanine + NH4(+) [RHEA:27974]
Member: 7-cyano-7-deazaguanine synthase (EC 6.3.4.20). Genes: queC (F889_02233, N9R369)
  7-carboxy-7-carbaguanine + NH4(+) + 2 ATP = 7-cyano-7-carbaguanine + 2 AMP + 2 diphosphate + 2 H(+) [RHEA:27982]

Pathway: 7-cyano-7-deazaguanine biosynthesis (purine metabolism) in Acinetobacter colistiniresistens.
